One subsystem of EMBL GEMs Fontibacillus panacisegetis DSM 28129, a genome-scale metabolic model of Fontibacillus panacisegetis DSM 28129: 3 reactions and 1 gene.
The model file names no subsystems; reactions are grouped by the subsystem or pathway that their identifiers have in BiGG, VMH, KEGG or MetaCyc, so a group may be only a fragment of its pathway.

1. Mannase
   H2O + Mannotetraose -> D-Mannose + Mannotriose (beta-1,4)  (cytosol)
   Genes: WP_091235122.1

2. Mannase
   H2O + Mannotriose (beta-1,4) -> D-Mannose + Mannobiose (beta-1,4)  (cytosol)
   Genes: WP_091235122.1

3. Mannase
   H2O + Mannobiose (beta-1,4) -> 2 D-Mannose  (cytosol)
   Genes: WP_091235122.1

Subsystem: Mannan Metabolism